# Cytoskeleton organisation > microfilament network > actin polymerisation > Arp2/3 actin polymerization initiation complex > component ArpC2

Organism: Triticum aestivum
Source: MapMan bin assignment (PLAZA 5.0)

Genes assigned to this bin (6):
LOC123061625, LOC123189905, LOC123046136, LOC123078693, LOC123054019, LOC123070246

Identifier: 20.2.2.1.4
Parent bin: Cytoskeleton organisation > microfilament network > actin polymerisation > Arp2/3 actin polymerization initiation complex
